Carbohydrate-active enzymes of one genome, by CAZy family (locus or protein name [GenBank protein]).
Glycoside Hydrolases (GH) in 16 proteins; GlycosylTransferases (GT) in 33 proteins; Carbohydrate Esterases (CE) in 7 proteins; Carbohydrate-Binding Modules (CBM) in 3 proteins

GH3 (1): CEPID_11465 (Naga2) [AKK04121.1]
GH13 (4): CEPID_05170 (GlgE) [AKK02903.1]; CEPID_12025 [AKK04228.1]; CEPID_08995 (TreS) [AKK03645.1]; CEPID_08185 [AKK03487.1]
GH25 (1): CEPID_00965 [AKK02087.1]
GH32 (1): CEPID_04760 (ScrB) [AKK02822.1]
GH33 (1): CEPID_03560 [AKK02590.1]
GH76 (1): CEPID_01575 [AKK02200.1]
GH77 (1): CEPID_08975 (MalQ) [AKK03641.1]
GHnc (3): CEPID_04315 [AKK02735.1]; CEPID_03635 [AKK02601.1]; CEPID_03755 [AKK02625.1]
GT2 (10): CEPID_11660 (Glft2) [AKK04160.1]; CEPID_11280 [AKK04085.1]; CEPID_00675 [AKK02029.1]; CEPID_03205 (WbbL) [AKK02521.1]; CEPID_00510 [AKK01996.1]; CEPID_01025 (Glft1) [AKK02099.1]; CEPID_06265 (Ppm1) [AKK03113.1]; CEPID_02710 [AKK02422.1]; CEPID_11275 [AKK04084.1]; CEPID_00485 [AKK01991.1]
GT4 (9): CEPID_00495 [AKK01993.1]; CEPID_09175 [AKK03681.1]; CEPID_08470 (PimB) [AKK03544.1]; CEPID_04765 (GlgA) [AKK02823.1]; CEPID_01775 (MgtA) [AKK02240.1]; CEPID_11500 [AKK04128.1]; CEPID_00665 [AKK02027.1]; CEPID_07140 (PimA) [AKK03286.1]; CEPID_11160 (MshA) [AKK04061.1]
GT4+GT2 (1): CEPID_00710 [AKK02036.1]
GT20 (1): CEPID_10595 (OtsA) [AKK03948.1]
GT28 (1): CEPID_08355 (MurG) [AKK03521.1]
GT35 (1): CEPID_08050 (GlgP) [AKK03460.1]
GT39 (1): CEPID_04075 (PmT) [AKK02688.1]
GT51 (2): CEPID_12055 (Pona1) [AKK04234.1]; CEPID_01350 [AKK02156.1]
GT53 (1): CEPID_00970 (EmbC) [AKK02088.1]
GT85 (1): CEPID_00975 (AftA) [AKK02089.1]
GT87 (2): CEPID_08445 [AKK03539.1]; CEPID_05395 [AKK02948.1]
GT119 (2): CEPID_08360 [AKK03522.1]; CEPID_00210 (RodA) [AKK01937.1]
CE1 (3): CEPID_11645 [AKK04157.1]; CEPID_00750 [AKK02044.1]; CEPID_11635 (Csp1) [AKK04155.1]
CE4 (1): CEPID_07955 [AKK03441.1]
CE9 (1): CEPID_10005 (Naga1) [AKK03840.1]
CE14 (2): CEPID_04680 (MshB) [AKK02806.1]; CEPID_04380 [AKK02747.1]
CBM48+GH13 (3): CEPID_08170 (GlgX) [AKK03484.1]; CEPID_08225 (TreZ) [AKK03495.1]; CEPID_05165 (GlgB) [AKK02902.1]

Name of this entry: Corynebacterium epidermidicanis DSM 45586.